Organism: Geotalea uraniireducens Rf4, genome GCF_000016745.1 (Thermodesulfobacteriota); 1 of 2 orthologous groups of one pathway present.

- AsnB, Asparagine synthetase B (glutamine-hydrolyzing) (COG0367; EC 6.3.5.4): GURA_RS06845 (WP_011938264.1, 639 aa), GURA_RS06870 (WP_157046146.1, 633 aa)
  L-aspartate + L-glutamine + ATP + H2O = L-asparagine + L-glutamate + AMP + diphosphate + H(+)
Not found in this genome: AsnA (COG2502)

Pathway or system: Asparagine biosynthesis.
